Organism: Rattus norvegicus (translated from human by orthology)
Evidence: text mining, prediction, high-throughput screens or automatic expansion of pathway diagrams; not curated as such by hand

Text-mined or predicted regulation:
A6HB98 induces transcription of [this gene product] [GEREDB; PMID 15833929]
Esr1 regulates transcription of [this gene product] [ENCODE-proximal, HTRIdb, PAZAR, DoRothEA confidence D; PMID 18414489]
Transcription factors without a cited paper, each regulates transcription of [this gene product]: A0A8I5ZMQ8, A6IHU9, Egr1, Ets1, Fos, Hnf4a, Mitf, Tfap2c [PAZAR, DoRothEA confidence D]; Ep300, Gata1 [ENCODE-proximal]; Foxa1 [ENCODE-proximal, PAZAR, DoRothEA confidence D]; Gata2 [JASPAR, PAZAR, DoRothEA confidence C]; Gata3 [ENCODE-proximal, HOCOMOCO, PAZAR, DoRothEA confidence C]; Gata6 [JASPAR, ReMap, DoRothEA confidence C]; Nr5a2, Pgr, Tfap2a, Znf750 [ReMap, DoRothEA confidence D]

Target: A6JSB4
Identifier: A6JSB4